Pathway: Peptidoglycan biosynthesis - Yersinia rohdei
KEGG pathway yro00550
Organism: Yersinia rohdei (Prokaryotes > Bacteria > Enterobacteria > Yersinia)
Derived from the reference map by orthology, which does not show that the pathway is active here.
Class: Metabolism > Glycan biosynthesis and metabolism

Reactions:
* UDP-N-acetyl-alpha-D-glucosamine => UDP-N-acetyl-3-(1-carboxyvinyl)-D-glucosamine. Phosphoenolpyruvate + UDP-N-acetyl-alpha-D-glucosamine <=> UDP-N-acetyl-3-(1-carboxyvinyl)-D-glucosamine + Orthophosphate (R00660, EC 2.5.1.7). Catalysed by UDP-N-acetylglucosamine 1-carboxyvinyltransferase: murA (CH64_2181).
* UDP-N-acetyl-3-(1-carboxyvinyl)-D-glucosamine => UDP-N-acetylmuramate. UDP-N-acetylmuramate + NAD+ <=> UDP-N-acetyl-3-(1-carboxyvinyl)-D-glucosamine + NADH + H+ (R03191, EC 1.3.1.98). Catalysed by UDP-N-acetylmuramate dehydrogenase: murB (CH64_2868).
* UDP-N-acetylmuramate => UDP-N-acetylmuramoyl-L-alanine. ATP + UDP-N-acetylmuramate + L-Alanine <=> ADP + Orthophosphate + UDP-N-acetylmuramoyl-L-alanine (R03193, EC 6.3.2.8). Catalysed by UDP-N-acetylmuramate--alanine ligase: murC (CH64_3290).
* UDP-N-acetylmuramoyl-L-alanine => UDP-N-acetylmuramoyl-L-alanyl-D-glutamate. ATP + UDP-N-acetylmuramoyl-L-alanine + D-Glutamate <=> ADP + Orthophosphate + UDP-N-acetylmuramoyl-L-alanyl-D-glutamate (R02783, EC 6.3.2.9). Catalysed by UDP-N-acetylmuramoylalanine--D-glutamate ligase: murD (CH64_3287).
* UDP-N-acetylmuramoyl-L-alanyl-gamma-D-glutamyl-L-lysine + D-Alanyl-D-alanine => UDPMurNAc(oyl-L-Ala-D-gamma-Glu-L-Lys-D-Ala-D-Ala). ATP + UDP-N-acetylmuramoyl-L-alanyl-gamma-D-glutamyl-L-lysine + D-Alanyl-D-alanine <=> ADP + Orthophosphate + UDPMurNAc(oyl-L-Ala-D-gamma-Glu-L-Lys-D-Ala-D-Ala) (R04573, EC 6.3.2.10). Catalysed by UDP-N-acetylmuramoyl-tripeptide--D-alanyl-D-alanine ligase: murF (CH64_3285).
* UDPMurNAc(oyl-L-Ala-D-gamma-Glu-L-Lys-D-Ala-D-Ala) + di-trans,poly-cis-Undecaprenyl phosphate => MurAc(oyl-L-Ala-D-gamma-Glu-L-Lys-D-Ala-D-Ala)-diphospho-undecaprenol. UDPMurNAc(oyl-L-Ala-D-gamma-Glu-L-Lys-D-Ala-D-Ala) + di-trans,poly-cis-Undecaprenyl phosphate <=> UMP + MurAc(oyl-L-Ala-D-gamma-Glu-L-Lys-D-Ala-D-Ala)-diphospho-undecaprenol (R05629, EC 2.7.8.13). Catalysed by phospho-N-acetylmuramoyl-pentapeptide-transferase: mraY (CH64_3286).
* MurAc(oyl-L-Ala-D-gamma-Glu-L-Lys-D-Ala-D-Ala)-diphospho-undecaprenol => Undecaprenyl-diphospho-N-acetylmuramoyl-(N-acetylglucosamine)-L-alanyl-gamma-D-glutamyl-L-lysyl-D-alanyl-D-alanine. MurAc(oyl-L-Ala-D-gamma-Glu-L-Lys-D-Ala-D-Ala)-diphospho-undecaprenol + UDP-N-acetyl-alpha-D-glucosamine <=> Undecaprenyl-diphospho-N-acetylmuramoyl-(N-acetylglucosamine)-L-alanyl-gamma-D-glutamyl-L-lysyl-D-alanyl-D-alanine + UDP (R05662, EC 2.4.1.227). Catalysed by UDP-N-acetylglucosamine--N-acetylmuramyl-(pentapeptide) pyrophosphoryl-undecaprenol N-acetylglucosamine transferase: murG (CH64_3289).
* UDP-N-acetylmuramoyl-L-alanyl-D-glutamate => UDP-N-acetylmuramoyl-L-alanyl-gamma-D-glutamyl-meso-2,6-diaminopimelate. ATP + UDP-N-acetylmuramoyl-L-alanyl-D-glutamate + meso-2,6-Diaminoheptanedioate <=> ADP + Orthophosphate + UDP-N-acetylmuramoyl-L-alanyl-gamma-D-glutamyl-meso-2,6-diaminopimelate (R02788, EC 6.3.2.13). Catalysed by UDP-N-acetylmuramoyl-L-alanyl-D-glutamate--2,6-diaminopimelate ligase: murE (CH64_3284).
* UDP-N-acetylmuramoyl-L-alanyl-gamma-D-glutamyl-meso-2,6-diaminopimelate + D-Alanyl-D-alanine => UDP-N-acetylmuramoyl-L-alanyl-D-glutamyl-6-carboxy-L-lysyl-D-alanyl-D-alanine. ATP + UDP-N-acetylmuramoyl-L-alanyl-gamma-D-glutamyl-meso-2,6-diaminopimelate + D-Alanyl-D-alanine <=> ADP + Orthophosphate + UDP-N-acetylmuramoyl-L-alanyl-D-glutamyl-6-carboxy-L-lysyl-D-alanyl-D-alanine (R04617, EC 6.3.2.10). Catalysed by UDP-N-acetylmuramoyl-tripeptide--D-alanyl-D-alanine ligase: murF.
* UDP-N-acetylmuramoyl-L-alanyl-D-glutamyl-6-carboxy-L-lysyl-D-alanyl-D-alanine + di-trans,poly-cis-Undecaprenyl phosphate => Undecaprenyl-diphospho-N-acetylmuramoyl-L-alanyl-D-glutamyl-meso-2,6-diaminopimeloyl-D-alanyl-D-alanine. UDP-N-acetylmuramoyl-L-alanyl-D-glutamyl-6-carboxy-L-lysyl-D-alanyl-D-alanine + di-trans,poly-cis-Undecaprenyl phosphate <=> UMP + Undecaprenyl-diphospho-N-acetylmuramoyl-L-alanyl-D-glutamyl-meso-2,6-diaminopimeloyl-D-alanyl-D-alanine (R05630, EC 2.7.8.13). Catalysed by phospho-N-acetylmuramoyl-pentapeptide-transferase: mraY.
* Undecaprenyl-diphospho-N-acetylmuramoyl-L-alanyl-D-glutamyl-meso-2,6-diaminopimeloyl-D-alanyl-D-alanine => Undecaprenyl-diphospho-N-acetylmuramoyl-(N-acetylglucosamine)-L-alanyl-D-glutamyl-meso-2,6-diaminopimeloyl-D-alanyl-D-alanine. Undecaprenyl-diphospho-N-acetylmuramoyl-L-alanyl-D-glutamyl-meso-2,6-diaminopimeloyl-D-alanyl-D-alanine + UDP-N-acetyl-alpha-D-glucosamine <=> Undecaprenyl-diphospho-N-acetylmuramoyl-(N-acetylglucosamine)-L-alanyl-D-glutamyl-meso-2,6-diaminopimeloyl-D-alanyl-D-alanine + UDP (R05032, EC 2.4.1.227). Catalysed by UDP-N-acetylglucosamine--N-acetylmuramyl-(pentapeptide) pyrophosphoryl-undecaprenol N-acetylglucosamine transferase: murG.
* UDP-N-acetyl-3-(1-carboxyvinyl)-D-glucosamine => UDP-N-acetylmuramate. UDP-N-acetylmuramate + NADP+ <=> UDP-N-acetyl-3-(1-carboxyvinyl)-D-glucosamine + NADPH + H+ (R03192, EC 1.3.1.98). Catalysed by UDP-N-acetylmuramate dehydrogenase: murB.
* D-Alanine <=> D-Alanyl-D-alanine. ATP + 2 D-Alanine <=> ADP + Orthophosphate + D-Alanyl-D-alanine (R01150, EC 6.3.2.4). Catalysed by D-alanine-D-alanine ligase: CH64_3291, CH64_3516.
* trans,trans-Farnesyl diphosphate => di-trans,poly-cis-Undecaprenyl diphosphate. trans,trans-Farnesyl diphosphate + 8 Isopentenyl diphosphate <=> di-trans,poly-cis-Undecaprenyl diphosphate + 8 Diphosphate (R06447, EC 2.5.1.31). Catalysed by undecaprenyl diphosphate synthase: uppS (CH64_1668).
* di-trans,poly-cis-Undecaprenyl diphosphate => di-trans,poly-cis-Undecaprenyl phosphate. di-trans,poly-cis-Undecaprenyl diphosphate + H2O <=> di-trans,poly-cis-Undecaprenyl phosphate + Orthophosphate (R05627, EC 3.6.1.27). Catalysed by undecaprenyl-diphosphatase: uppP (CH64_2054); undecaprenyl-diphosphatase: CH64_1098.

Other genes on the map:
* mtgA (CH64_2166): monofunctional biosynthetic peptidoglycan transglycosylase [K03814; EC 2.4.99.28]
* CH64_2398: penicillin-binding, 1A family protein [K05366; EC 2.4.99.28, 3.4.16.4]
* mrcB (CH64_3346): penicillin-binding protein 1B [K05365; EC 2.4.99.28, 3.4.16.4]
* pbpC (CH64_1467): penicillin-binding protein 1C [K05367; EC 2.4.99.28]
* ftsW (CH64_3288): cell division protein FtsW [K03588; EC 2.4.99.28]
* mrdB (CH64_3716): rod shape-determining protein RodA [K05837; EC 2.4.99.28]
* mrdA (CH64_3717): penicillin-binding protein 2 [K05515; EC 3.4.16.4]
* ftsI (CH64_3283): peptidoglycan synthase ftsI [K03587; EC 3.4.16.4]
* dacC (CH64_1103): D-alanyl-D-alanine carboxypeptidase dacC [K07258; EC 3.4.16.4]
* dacA (CH64_3714): D-alanyl-D-alanine carboxypeptidase dacA [K07258; EC 3.4.16.4]
* dacB (CH64_3052): D-alanyl-D-alanine carboxypeptidase/D-alanyl-D-alanine-endopeptidase [K07259; EC 3.4.16.4, 3.4.21.-]
